# Cobalamin transport and metabolism - Flavobacterium gilvum
KEGG pathway fgl04980
Organism: Flavobacterium gilvum (Prokaryotes > Bacteria > Bacteroidota > Flavobacterium)
Projected from a reference pathway through KEGG orthologs, so not all of it need apply to this organism.
Class: Organismal Systems > Digestive system

## Interactions and regulation (reference wiring, genes placed by orthology)
* Key: -> activation, -| inhibition, => induced expression, =| repressed expression, --- binding, -+- dissociation, ..> indirect effect, -/- lost interaction, ... state change.
* EM308_17025 [MMAB] -> Cob(II)alamin (binding/association)
* Cobamide coenzyme -> EM308_08180 [MUT]/EM308_08185 [MUT]
* Cobamide coenzyme --- EM308_08625 [MMAA]
* EM308_08625 [MMAA] --- EM308_08180 [MUT]/EM308_08185 [MUT]

## Genes
* EM308_17025: ATP:cob(I)alamin adenosyltransferase [K00798; EC 2.5.1.17]
* EM308_08625: ATPase/protein kinase [K07588; EC 3.6.5.-]
* EM308_08180: methylmalonyl-CoA mutase [K01847; EC 5.4.99.2]
* EM308_08185: methylmalonyl-CoA mutase [K01847; EC 5.4.99.2]
* EM308_01775: 5-methyltetrahydrofolate--homocysteine methyltransferase [K00548; EC 2.1.1.13]
